Biotin biosynthesis in Flavobacterium defluvii

Class: Cofactor biosynthesis. Proteins placed by automatic annotation (unreviewed entries).

Sub-pathway: 7,8-diaminononanoate from 8-amino-7-oxononanoate (SAM route)
Step 1 of 1: adenosylmethionine--8-amino-7-oxononanoate transaminase (EC 2.6.1.62). Genes: bioA (SAMN05443663_103291, A0A1M5L7A3)
  (8S)-8-amino-7-oxononanoate + S-adenosyl-L-methionine = S-adenosyl-4-methylsulfanyl-2-oxobutanoate + (7R,8S)-7,8-diammoniononanoate [RHEA:16861]

Sub-pathway: biotin from 7,8-diaminononanoate
Step 1 of 2: dethiobiotin synthase (EC 6.3.3.3). Genes: bioD (SAMN05443663_103290, A0A1M5L746)
  (7R,8S)-7,8-diammoniononanoate + CO2 + ATP = (4R,5S)-dethiobiotin + ADP + phosphate + 3 H(+) [RHEA:15805]
Step 2 of 2: biotin synthase (EC 2.8.1.6). Genes: bioB (SAMN05443663_103300, A0A1M5L7Z4)
  (4R,5S)-dethiobiotin + (sulfur carrier)-SH + 2 reduced [2Fe-2S]-[ferredoxin] + 2 S-adenosyl-L-methionine = (sulfur carrier)-H + biotin + 2 5'-deoxyadenosine + 2 L-methionine + 2 oxidized [2Fe-2S]-[ferredoxin] [RHEA:22060]
